5-phospho-alpha-D-ribose 1-diphosphate biosynthesis in Leptospira santarosai str. MOR084

Class: Metabolic intermediate biosynthesis. Proteins placed by automatic annotation (unreviewed entries).

Sub-pathway: 5-phospho-alpha-D-ribose 1-diphosphate from D-ribose 5-phosphate (route I)
Step 1 of 1: ribose-phosphate diphosphokinase (EC 2.7.6.1). Genes: prs (LEP1GSC179_3086, A0A0E2BBI7)
  D-ribose 5-phosphate + ATP = 5-phospho-alpha-D-ribose 1-diphosphate + AMP + H(+) [RHEA:15609]
